Organism: Varunaivibrio sulfuroxidans. Proteins placed by automatic annotation (unreviewed entries).

Sub-pathway: phosphatidylglycerol from CDP-diacylglycerol
Step 2 of 2: phosphatidylglycerophosphatase (EC 3.1.3.27). Genes: EDD55_102249 (A0A4R3JEI4)
  a 1,2-diacyl-sn-glycero-3-phospho-(1'-sn-glycero-3'-phosphate) + H2O = a 1,2-diacyl-sn-glycero-3-phospho-(1'-sn-glycerol) + phosphate [RHEA:33751]

Pathway: phosphatidylglycerol biosynthesis (phospholipid metabolism) in Varunaivibrio sulfuroxidans.
